Pathway: Alanine, aspartate and glutamate metabolism - Thiomicrolovo sulfuroxydans
KEGG pathway tsul00250
Organism: Thiomicrolovo sulfuroxydans (Prokaryotes > Bacteria > Campylobacterota > Thiomicrolovo)
Derived from the reference map by orthology, which does not show that the pathway is active here.
Only part of this genome's gene assignments is listed here.
Class: Metabolism > Amino acid metabolism

[Reactions]
- L-Glutamate <=> Ammonia + 2-Oxoglutarate. L-Glutamate + NAD+ + H2O <=> 2-Oxoglutarate + Ammonia + NADH + H+ (R00243, EC 1.4.1.2). Catalysed by glutamate dehydrogenase: LOH54_12380.
- L-Glutamate <=> Ammonia + 2-Oxoglutarate. L-Glutamate + NADP+ + H2O <=> 2-Oxoglutarate + Ammonia + NADPH + H+ (R00248, EC 1.4.1.13). Catalysed by glutamate synthase (NADPH) large chain: gltB (LOH54_05660); glutamate synthase (NADPH) small chain: LOH54_05665.
- L-Glutamine + 2-Oxoglutarate => L-Glutamate. 2 L-Glutamate + NADP+ <=> L-Glutamine + 2-Oxoglutarate + NADPH + H+ (R00114, EC 1.4.1.13). Catalysed by glutamate synthase (NADPH) large chain: gltB; glutamate synthase (NADPH) small chain: LOH54_05665.
- L-Glutamate => L-Glutamine. ATP + L-Glutamate + Ammonia <=> ADP + Orthophosphate + L-Glutamine (R00253, EC 6.3.1.2). Catalysed by glutamine synthetase: glnA (LOH54_02230).
- L-Glutamine => Ammonia + L-Glutamate. L-Glutamine + H2O <=> L-Glutamate + Ammonia (R00256, EC 3.5.1.2, 6.3.5.5). Catalysed by glutaminase: LOH54_08020; carbamoyl-phosphate synthase large subunit: carB (LOH54_09600); carbamoyl-phosphate synthase small subunit: carA (LOH54_00910); phosphoribosylformylglycinamidine synthase subunit PurQ / glutaminase: purQ (LOH54_08670).
- L-Glutamine => Carbamoyl phosphate. 2 ATP + L-Glutamine + HCO3- + H2O <=> 2 ADP + Orthophosphate + L-Glutamate + Carbamoyl phosphate (R00575, EC 6.3.5.5). Catalysed by carbamoyl-phosphate synthase large subunit: carB; carbamoyl-phosphate synthase small subunit: carA.
- L-Glutamine => D-Glucosamine 6-phosphate. L-Glutamine + D-Fructose 6-phosphate <=> L-Glutamate + D-Glucosamine 6-phosphate (R00768, EC 2.6.1.16). Catalysed by glutamine---fructose-6-phosphate transaminase (isomerizing): glmS (LOH54_11115).
- L-Glutamine => 5-Phosphoribosylamine. 5-Phosphoribosylamine + Diphosphate + L-Glutamate <=> L-Glutamine + 5-Phospho-alpha-D-ribose 1-diphosphate + H2O (R01072, EC 2.4.2.14). Catalysed by amidophosphoribosyltransferase: purF (LOH54_11710).
- (S)-1-Pyrroline-5-carboxylate <=> L-Glutamate. (S)-1-Pyrroline-5-carboxylate + NAD+ + 2 H2O <=> L-Glutamate + NADH + H+ (R00707, EC 1.2.1.88). Catalysed by RHH-type transcriptional regulator, proline utilization regulon repressor / proline dehydrogenase / delta 1-pyrroline-5-carboxylate dehydrogenase: LOH54_02275.
- (S)-1-Pyrroline-5-carboxylate <=> L-Glutamate. (S)-1-Pyrroline-5-carboxylate + NADP+ + 2 H2O <=> L-Glutamate + NADPH + H+ (R00708, EC 1.2.1.88). Catalysed by RHH-type transcriptional regulator, proline utilization regulon repressor / proline dehydrogenase / delta 1-pyrroline-5-carboxylate dehydrogenase: LOH54_02275.
- Pyruvate => L-Alanine. L-Alanine + NAD+ + H2O <=> Pyruvate + Ammonia + NADH + H+ (R00396, EC 1.4.1.1). Catalysed by alanine dehydrogenase: ald (LOH54_08010).
- L-Aspartate <=> Oxaloacetate. L-Aspartate + 2-Oxoglutarate <=> Oxaloacetate + L-Glutamate (R00355, EC 2.6.1.1). Catalysed by aspartate aminotransferase: LOH54_05175.
- L-Aspartate => Oxaloacetate. L-Aspartate + H2O + Oxygen <=> Oxaloacetate + Ammonia + Hydrogen peroxide (R00357, EC 1.4.3.16). Catalysed by L-aspartate oxidase: nadB (LOH54_10495).
- L-Asparagine => L-Aspartate. L-Asparagine + H2O <=> L-Aspartate + Ammonia (R00485, EC 3.5.1.1). Catalysed by L-asparaginase: LOH54_02880.
- L-Aspartate <=> L-Asparagine. ATP + L-Aspartate + L-Glutamine + H2O <=> AMP + Diphosphate + L-Asparagine + L-Glutamate (R00578, EC 6.3.5.4). Catalysed by asparagine synthase (glutamine-hydrolysing): asnB (LOH54_12290).
- L-Aspartate => N6-(1,2-Dicarboxyethyl)-AMP. GTP + IMP + L-Aspartate <=> GDP + Orthophosphate + N6-(1,2-Dicarboxyethyl)-AMP (R01135, EC 6.3.4.4). Catalysed by adenylosuccinate synthase: LOH54_01340.
- N6-(1,2-Dicarboxyethyl)-AMP => Fumarate. N6-(1,2-Dicarboxyethyl)-AMP <=> Fumarate + AMP (R01083, EC 4.3.2.2). Catalysed by adenylosuccinate lyase: purB (LOH54_12840).
- L-Aspartate => N-Carbamoyl-L-aspartate. Carbamoyl phosphate + L-Aspartate <=> Orthophosphate + N-Carbamoyl-L-aspartate (R01397, EC 2.1.3.2). Catalysed by aspartate carbamoyltransferase catalytic subunit: LOH54_11045.
- L-Aspartate => N-(L-Arginino)succinate. ATP + L-Citrulline + L-Aspartate <=> AMP + Diphosphate + N-(L-Arginino)succinate (R01954, EC 6.3.4.5). Catalysed by argininosuccinate synthase: LOH54_03535.
- N-(L-Arginino)succinate => Fumarate. N-(L-Arginino)succinate <=> Fumarate + L-Arginine (R01086, EC 4.3.2.1). Catalysed by argininosuccinate lyase: argH (LOH54_04800).
